L-proline biosynthesis in Roseicitreum antarcticum

Class: Amino-acid biosynthesis. Proteins placed by automatic annotation (unreviewed entries).

Sub-pathway: L-glutamate 5-semialdehyde from L-glutamate
Step 1 of 2: glutamate 5-kinase (EC 2.7.2.11). Genes: proB (SAMN04488238_104246, A0A1H2XLM4)
  L-glutamate + ATP = L-glutamyl 5-phosphate + ADP [RHEA:14877]
Step 2 of 2: glutamate-5-semialdehyde dehydrogenase (EC 1.2.1.41). Genes: proA (SAMN04488238_104247, A0A1H2XLP5)
  L-glutamate 5-semialdehyde + phosphate + NADP(+) = L-glutamyl 5-phosphate + NADPH + H(+) [RHEA:19541]

Sub-pathway: L-proline from L-glutamate 5-semialdehyde
Step 1 of 1: pyrroline-5-carboxylate reductase (EC 1.5.1.2). Genes: proC (SAMN04488238_101197, A0A1H2R6Q0)
  L-proline + NAD(+) = (S)-1-pyrroline-5-carboxylate + NADH + 2 H(+) [RHEA:14105]
  L-proline + NADP(+) = (S)-1-pyrroline-5-carboxylate + NADPH + 2 H(+) [RHEA:14109]
